Organism: Miscanthus sinensis
Source: MapMan bin assignment (PLAZA 5.0)

Genes assigned to this bin (2):
- Misin09G158000
- Misin10G134400

MapMan bin: RNA processing > RNA modification > acetylation > adaptor protein
Identifier: 16.5.9.2
Parent bin: RNA processing > RNA modification > acetylation
